Organism: Jeotgalibacillus proteolyticus. Proteins placed by automatic annotation (unreviewed entries).

Member: preQ1 synthase (EC 1.7.1.13). Genes: queF (C4B60_18360, A0A2S5G7C6)
  7-aminomethyl-7-carbaguanine + 2 NADP(+) = 7-cyano-7-carbaguanine + 2 NADPH + 3 H(+) [RHEA:13409]
Member: tRNA-guanosine(34) preQ1 transglycosylase (EC 2.4.2.29). Genes: tgt (C4B60_05540, A0A2S5GF35)
  7-aminomethyl-7-carbaguanine + guanosine(34) in tRNA = 7-aminomethyl-7-carbaguanosine(34) in tRNA + guanine [RHEA:24104]
Member: S-adenosylmethionine:tRNA ribosyltransferase-isomerase (EC 2.4.99.17). Genes: queA (C4B60_05545, A0A2S5GF36)
  7-aminomethyl-7-carbaguanosine(34) in tRNA + S-adenosyl-L-methionine = epoxyqueuosine(34) in tRNA + adenine + L-methionine + 2 H(+) [RHEA:32155]
Member: epoxyqueuosine reductase (EC 1.17.99.6). Genes: queG (C4B60_03565, A0A2S5GHR2)
  epoxyqueuosine(34) in tRNA + AH2 = queuosine(34) in tRNA + A + H2O [RHEA:32159]

Pathway: tRNA-queuosine biosynthesis (trna modification) in Jeotgalibacillus proteolyticus.
